Siroheme biosynthesis in Actinosynnema pretiosum

Class: Porphyrin-containing compound metabolism. Proteins placed by automatic annotation (unreviewed entries).

Sub-pathway: sirohydrochlorin from precorrin-2
Step 1 of 1: precorrin-2 dehydrogenase (EC 1.3.1.76). Genes: cobA (CNX65_28725, A0A290ZCT1)
  precorrin-2 + NAD(+) = sirohydrochlorin + NADH + 2 H(+) [RHEA:15613]
